IMP biosynthesis via salvage pathway in Thinocorus orbignyianus

Class: Purine metabolism. Proteins placed by automatic annotation (unreviewed entries).

Sub-pathway: IMP from hypoxanthine
Step 1 of 1: hypoxanthine phosphoribosyltransferase (EC 2.4.2.8). Genes: Prtfdc1 (THIORB_R09528, A0A7L1XG18)
  IMP + diphosphate = hypoxanthine + 5-phospho-alpha-D-ribose 1-diphosphate [RHEA:17973]
Step 1 of 1: hypoxanthine phosphoribosyltransferase (EC 2.4.2.8). Genes: Hprt1_1 (THIORB_R08503, A0A7L1Y0P8)
  GMP + diphosphate = guanine + 5-phospho-alpha-D-ribose 1-diphosphate [RHEA:25424]
  IMP + diphosphate = hypoxanthine + 5-phospho-alpha-D-ribose 1-diphosphate [RHEA:17973]

Not placed at a step:
Other members. Genes: Ampd1 (THIORB_R13265, A0A7L1WYZ0), Ampd2 (THIORB_R13024, A0A7L1XCG4), Ampd3 (THIORB_R06136, A0A7L1XFT9)
